AGORA2 Alistipes senegalensis JC50: Fatty acid oxidation
Organism: Alistipes senegalensis JC50
3 reactions and 3 genes.

1. Acetyl Coenzyme A Carboxylase (ACCOAC), EC 6.4.1.2
   Acetyl-CoA + ATP + Bicarbonate => ADP + H+ + Malonyl-CoA + phosphate  (cytosol)
   Rhea 11311; KEGG R00742; MetaNetX MNXR95219

2. Malonyl Coenzyme A-Acp Transacylase (MCOATA), EC 2.3.1.85
   acyl carrier protein + Malonyl-CoA <=> CoA + Malonyl-[acyl-carrier protein]  (cytosol)
   Genes: HGAL_RS02820
   MetaNetX MNXR35619

3. Acetyl Coenzyme A Acp Transacylase (ACOATA), EC 2.3.1.38
   acyl carrier protein + Acetyl-CoA <=> Acetyl-ACP + CoA  (cytosol)
   Genes: HGAL_RS10985 and HGAL_RS09455
   MetaNetX MNXR35617